MapMan bin: Photosynthesis > calvin cycle > phosphoribulokinase
Species: Ostreococcus lucimarinus
Database: MapMan bin assignment (Mercator4 X4, Ensembl Plants 39)
Identifier: 1.2.11
Parent bin: Photosynthesis > calvin cycle

Genes assigned to this bin (1):
- OSTLU_45513 (hypothetical protein)
